Pathway: Bacterial chemotaxis - Desulfohalobium retbaense
KEGG pathway drt02030
Organism: Desulfohalobium retbaense (Prokaryotes > Bacteria > Thermodesulfobacteriota > Desulfohalobium)
Derived from the reference map by orthology, which does not show that the pathway is active here.
Class: Cellular Processes > Cell motility

Interactions and regulation (reference wiring, genes placed by orthology):
* Dret_0656 [cheA] activates Dret_0663 [cheY]/Dret_0651 [cheY]/Dret_1438 [cheY] and Dret_0665 [cheB] by phosphorylation.
* Dret_0665 [cheB] activates and inhibits Dret_2373 [mcp] group (Dret_2373 [mcp], Dret_1009 [mcp], Dret_1505 [mcp], Dret_0659 [mcp], Dret_0342 [mcp], Dret_0933 [mcp]) by demethylation.
* Dret_2373 [mcp] group activates the complex of Dret_0658 [cheW]/Dret_0932 [cheW] + Dret_0656 [cheA].
* Dret_0663 [cheY]/Dret_0651 [cheY]/Dret_1438 [cheY] acts indirectly on the complex of Dret_0582 [fliN] + Dret_0581 [fliM] + Dret_0570 [fliG].
* Dret_0663 [cheY]/Dret_0651 [cheY]/Dret_1438 [cheY] dissociates from Dret_1439 [cheC].
* Dret_1439 [cheC] binds Dret_0662 [cheD]/Dret_0669 [cheD].
* Dret_0662 [cheD]/Dret_0669 [cheD] activates Dret_2373 [mcp] group.
* The complex of Dret_0582 [fliN] + Dret_0581 [fliM] + Dret_0570 [fliG] acts indirectly on the complex of Dret_0578 [motA] + Dret_0579 [motB].
* Dret_0661 [cheR] activates and inhibits Dret_2373 [mcp] group by methylation.
* Dret_0650 [cheX] inhibits Dret_0663 [cheY]/Dret_0651 [cheY]/Dret_1438 [cheY] by dephosphorylation.
* Dret_0582 [fliN] inhibits Dret_0663 [cheY]/Dret_0651 [cheY]/Dret_1438 [cheY] by dephosphorylation.

Genes:
* Dret_2373: methyl-accepting chemotaxis sensory transducer [K03406]
* Dret_1009: methyl-accepting chemotaxis sensory transducer with Cache sensor [K03406]
* Dret_1505: methyl-accepting chemotaxis sensory transducer [K03406]
* Dret_0659: methyl-accepting chemotaxis sensory transducer [K03406]
* Dret_0342: methyl-accepting chemotaxis sensory transducer [K03406]
* Dret_0933: methyl-accepting chemotaxis sensory transducer [K03406]
* Dret_0656: CheA signal transduction histidine kinase [K03407; EC 2.7.13.3]
* Dret_0658: CheW protein [K03408]
* Dret_0932: CheW protein [K03408]
* Dret_0663: response regulator receiver protein [K03413]
* Dret_0651: response regulator receiver protein [K03413]
* Dret_1438: response regulator receiver protein [K03413]
* Dret_1439: CheC, inhibitor of MCP methylation [K03410]
* Dret_0650: inhibitor of MCP methylation, CheC-like protein [K03409]
* Dret_0665: response regulator receiver modulated CheB methylesterase [K03412; EC 3.1.1.61, 3.5.1.44]
* Dret_0662: CheD, stimulates methylation of MCP protein [K03411; EC 3.5.1.44]
* Dret_0669: CheD, stimulates methylation of MCP protein [K03411; EC 3.5.1.44]
* Dret_0661: MCP methyltransferase, CheR-type [K00575; EC 2.1.1.80]
* Dret_0570: flagellar motor switch protein FliG [K02410]
* Dret_0581: flagellar motor switch protein FliM [K02416]
* Dret_0582: flagellar motor switch protein FliN [K02417]
* Dret_0578: MotA/TolQ/ExbB proton channel [K02556]
* Dret_0579: OmpA/MotB domain protein [K02557]
